Pentose phosphate pathway - Pleurodeles waltl (Iberian ribbed newt)
KEGG pathway pwl00030
Organism: Pleurodeles waltl (Iberian ribbed newt) (Eukaryotes > Animals > Amphibians > Caudata)
Genes are placed on KEGG's reference pathway by orthology. The organism may not use every step.
Class: Metabolism > Carbohydrate metabolism

The pentose phosphate pathway is a process of glucose turnover that produces NADPH as reducing equivalents and pentoses as essential parts of nucleotides. There are two different phases in the pathway. One is irreversible oxidative phase in which glucose-6P is converted to ribulose-5P by oxidative decarboxylation, and NADPH is generated. The other is reversible non-oxidative phase in which phosphorylated sugars are interconverted to generate xylulose-5P, ribulose-5P, and ribose-5P. Phosphoribosyl pyrophosphate (PRPP) formed from ribose-5P is an activated compound used in the biosynthesis of histidine and purine/pyrimidine nucleotides. This pathway map also shows the Entner-Doudoroff pathway where 6-P-gluconate is dehydrated and then cleaved into pyruvate and glyceraldehyde-3P.

Pentose phosphate pathway (Pentose phosphate cycle) (module M00004, complete in this genome)
1) beta-D-Glucose 6-phosphate => D-Glucono-1,5-lactone 6-phosphate. beta-D-Glucose 6-phosphate + NADP+ <=> D-Glucono-1,5-lactone 6-phosphate + NADPH + H+ (R02736, EC 1.1.1.363, 1.1.1.49). Catalysed by glucose-6-phosphate 1-dehydrogenase: G6PD (138260859); hexose-6-phosphate dehydrogenase: H6PD (138301079). Alternatively: beta-D-Glucose 6-phosphate + NAD+ <=> D-Glucono-1,5-lactone 6-phosphate + NADH + H+ (R10907, EC 1.1.1.363). Catalysed by glucose-6-phosphate 1-dehydrogenase: G6PD.
2) D-Glucono-1,5-lactone 6-phosphate => 6-Phospho-D-gluconate. D-Glucono-1,5-lactone 6-phosphate + H2O <=> 6-Phospho-D-gluconate (R02035, EC 3.1.1.31). Catalysed by 6-phosphogluconolactonase: PGLS (138292889); hexose-6-phosphate dehydrogenase: H6PD.
3) 6-Phospho-D-gluconate => D-Ribulose 5-phosphate. 6-Phospho-D-gluconate + NADP+ <=> D-Ribulose 5-phosphate + CO2 + NADPH + H+ (R01528, EC 1.1.1.44). Catalysed by 6-phosphogluconate dehydrogenase: PGD (138301095). Alternatively: 6-Phospho-D-gluconate + NAD+ <=> D-Ribulose 5-phosphate + CO2 + NADH + H+ (R10221, EC 1.1.1.343). Catalysed by 6-phosphogluconate dehydrogenase: PGD.
4) D-Ribulose 5-phosphate <=> D-Xylulose 5-phosphate (R01529, EC 5.1.3.1). Catalysed by ribulose-phosphate 3-epimerase: RPE (138285570).
5) From the product of step 3: D-Ribulose 5-phosphate <=> D-Ribose 5-phosphate. D-Ribose 5-phosphate <=> D-Ribulose 5-phosphate (R01056, EC 5.3.1.6). Catalysed by ribose 5-phosphate isomerase A: RPIA (138250122), 138256707.
6) D-Ribose 5-phosphate + D-Xylulose 5-phosphate <=> Sedoheptulose 7-phosphate + D-Glyceraldehyde 3-phosphate. Sedoheptulose 7-phosphate + D-Glyceraldehyde 3-phosphate <=> D-Ribose 5-phosphate + D-Xylulose 5-phosphate (R01641, EC 2.2.1.1). Catalysed by transketolase: TKT (138259030), TKTL1 (138260929).
7) Sedoheptulose 7-phosphate + D-Glyceraldehyde 3-phosphate <=> D-Erythrose 4-phosphate + D-Fructose 6-phosphate (R08575, EC 2.2.1.2). Catalysed by transaldolase: TALDO1 (138284384).
8) D-Erythrose 4-phosphate + D-Xylulose 5-phosphate <=> D-Fructose 6-phosphate + D-Glyceraldehyde 3-phosphate. D-Fructose 6-phosphate + D-Glyceraldehyde 3-phosphate <=> D-Erythrose 4-phosphate + D-Xylulose 5-phosphate (R01067, EC 2.2.1.1). Catalysed by transketolase: TKT, TKTL1.
9) D-Fructose 6-phosphate <=> alpha-D-Glucose 6-phosphate. alpha-D-Glucose 6-phosphate <=> D-Fructose 6-phosphate (R13199, EC 5.3.1.9). Catalysed by glucose-6-phosphate isomerase: GPI (138267756).
10) alpha-D-Glucose 6-phosphate <=> beta-D-Glucose 6-phosphate (R02739, EC 5.3.1.9). Catalysed by glucose-6-phosphate isomerase: GPI.

Further reactions
* D-Fructose 6-phosphate => D-Fructose 1,6-bisphosphate. ATP + D-Fructose 6-phosphate <=> ADP + D-Fructose 1,6-bisphosphate (R00756, EC 2.7.1.11). Catalysed by 6-phosphofructokinase 1: PFKP (138261808), PFKL (138285615), 138292322.
* D-Fructose 1,6-bisphosphate <=> D-Glyceraldehyde 3-phosphate. D-Fructose 1,6-bisphosphate <=> Glycerone phosphate + D-Glyceraldehyde 3-phosphate (R01068, EC 4.1.2.13). Catalysed by fructose-bisphosphate aldolase, class I: ALDOC (138285794), ALDOB (138293620), ALDOA (138304207).
* D-Ribose 5-phosphate <=> 5-Phospho-alpha-D-ribose 1-diphosphate. ATP + D-Ribose 5-phosphate <=> AMP + 5-Phospho-alpha-D-ribose 1-diphosphate (R01049, EC 2.7.6.1). Catalysed by ribose-phosphate pyrophosphokinase: PRPS2 (138250168), PRPS1 (138265659).
* D-Fructose 1,6-bisphosphate => D-Fructose 6-phosphate. D-Fructose 1,6-bisphosphate + H2O <=> D-Fructose 6-phosphate + Orthophosphate (R00762, EC 3.1.3.11). Catalysed by fructose-1,6-bisphosphatase I: 138287564.
* alpha-D-Glucose 6-phosphate <=> beta-D-Fructose 6-phosphate (R02740, EC 5.3.1.9). Catalysed by glucose-6-phosphate isomerase: GPI.
* D-Gluconic acid => 6-Phospho-D-gluconate. ATP + D-Gluconic acid <=> ADP + 6-Phospho-D-gluconate (R01737, EC 2.7.1.12). Catalysed by gluconokinase: IDNK (138288369).
* D-Glycerate => 2-Phospho-D-glycerate. D-Glycerate + ATP <=> 2-Phospho-D-glycerate + ADP (R08572, EC 2.7.1.165). Catalysed by glycerate 2-kinase: GLYCTK (138259107).
* D-Glucono-1,5-lactone => D-Gluconic acid. D-Glucono-1,5-lactone + H2O <=> D-Gluconic acid (R01519, EC 3.1.1.17). Catalysed by gluconolactonase: RGN (138250003).
* D-Ribose <=> D-Ribose 5-phosphate. ATP + D-Ribose <=> ADP + D-Ribose 5-phosphate (R01051, EC 2.7.1.15). Catalysed by ribokinase: RBKS (138296787).
* alpha-D-Ribose 1-phosphate <=> D-Ribose 5-phosphate (R01057, EC 5.4.2.2, 5.4.2.7). Catalysed by phosphoglucomutase: PGM1 (138293347); phosphoglucomutase / phosphopentomutase: PGM2 (138247749).
* Sedoheptulose => Sedoheptulose 7-phosphate. ATP + Sedoheptulose <=> ADP + Sedoheptulose 7-phosphate (R01844, EC 2.7.1.14). Catalysed by sedoheptulokinase: SHPK (138285866).
* 2-Deoxy-D-ribose 1-phosphate <=> 2-Deoxy-D-ribose 5-phosphate (R02749, EC 5.4.2.7). Catalysed by phosphoglucomutase / phosphopentomutase: PGM2.
* 2-Deoxy-D-ribose 5-phosphate <=> D-Glyceraldehyde 3-phosphate. 2-Deoxy-D-ribose 5-phosphate <=> D-Glyceraldehyde 3-phosphate + Acetaldehyde (R01066, EC 4.1.2.4). Catalysed by deoxyribose-phosphate aldolase: DERA (138287742).
* Deoxyribose <=> 2-Deoxy-D-ribose 5-phosphate. 2-Deoxy-D-ribose 5-phosphate + ADP <=> Deoxyribose + ATP (R02750, EC 2.7.1.15). Catalysed by ribokinase: RBKS.

Modules complete in this genome
* Pentose phosphate pathway (Pentose phosphate cycle) (M00004)
* PRPP biosynthesis, ribose-5P => PRPP (M00005)
* Pentose phosphate pathway, oxidative phase, glucose-6P => ribulose-5P (M00006)
* Pentose phosphate pathway, non-oxidative phase, fructose-6P => ribose-5P (M00007)
